Tetrahydrofolate biosynthesis in Isoptericola dokdonensis DS-3

Class: Cofactor biosynthesis. Proteins placed by automatic annotation (unreviewed entries).

Sub-pathway: 2-amino-4-hydroxy-6-hydroxymethyl-7,8-dihydropteridine diphosphate from 7,8-dihydroneopterin triphosphate
Step 4 of 4: 2-amino-4-hydroxy-6-hydroxymethyldihydropteridine diphosphokinase (EC 2.7.6.3); dihydroneopterin aldolase (EC 4.1.2.25). Genes: folK (I598_3015, A0A168FUI3)
  6-hydroxymethyl-7,8-dihydropterin + ATP = (7,8-dihydropterin-6-yl)methyl diphosphate + AMP + H(+) [RHEA:11412]
  7,8-dihydroneopterin = 6-hydroxymethyl-7,8-dihydropterin + glycolaldehyde [RHEA:10540]

Sub-pathway: 7,8-dihydrofolate from 2-amino-4-hydroxy-6-hydroxymethyl-7,8-dihydropteridine diphosphate and 4-aminobenzoate
Step 1 of 2: dihydropteroate synthase (EC 2.5.1.15). Genes: folP1 (I598_3014, A0A168FUG5)
  (7,8-dihydropterin-6-yl)methyl diphosphate + 4-aminobenzoate = 7,8-dihydropteroate + diphosphate [RHEA:19949]

Sub-pathway: 5,6,7,8-tetrahydrofolate from 7,8-dihydrofolate
Step 1 of 1: dihydrofolate reductase (EC 1.5.1.3). Genes: folA_3 (I598_3129, A0A161IKE3)
  (6S)-5,6,7,8-tetrahydrofolate + NADP(+) = 7,8-dihydrofolate + NADPH + H(+) [RHEA:15009]
